Ligand: Sema6a
Organism: Rattus norvegicus

Receptors in cell-cell communication lists:
Plxna2: listed by ConnectomeDB2025; inferred from the human pair; PMID 18327254, 25335892
Plxna4: listed by ConnectomeDB2025; inferred from the human pair; PMID 15814794, 20606624